Lipoprotein biosynthesis (N-acyl transfer) in Chlorobaculum limnaeum

Class: Protein modification. Proteins placed by automatic annotation (unreviewed entries).

Member: apolipoprotein N-acyltransferase (EC 2.3.1.269). Genes: lnt (BIU88_03195, A0A1D8DA61)
  N-terminal S-1,2-diacyl-sn-glyceryl-L-cysteinyl-[lipoprotein] + a glycerophospholipid = N-acyl-S-1,2-diacyl-sn-glyceryl-L-cysteinyl-[lipoprotein] + a 2-acyl-sn-glycero-3-phospholipid + H(+) [RHEA:48228]
